# Base excision repair - Streptococcus infantarius subsp. infantarius
KEGG pathway sif03410
Organism: Streptococcus infantarius subsp. infantarius (Prokaryotes > Bacteria > Bacilli > Streptococcus)
The steps and any description are KEGG's general ones. This genome's genes are matched to them by orthology.
Class: Genetic Information Processing > Replication and repair

Base excision repair (BER) is the predominant DNA damage repair pathway for the processing of small base lesions, derived from oxidation and alkylation damages. BER is normally defined as DNA repair initiated by lesion-specific DNA glycosylases and completed by either of the two sub-pathways: short-patch BER where only one nucleotide is replaced and long-patch BER where 2-13 nucleotides are replaced. Each sub-pathway of BER relies on the formation of protein complexes that assemble at the site of the DNA lesion and facilitate repair in a coordinated fashion. This process of complex formation appears to provide an increase in specificity and efficiency to the BER pathway, thereby facilitating the maintenance of genome integrity by preventing the accumulation of highly toxic repair intermediates.

Genes
- exoA (Sinf_1472): exodeoxyribonuclease [K01142; EC 3.1.11.2]
- tag (Sinf_1896): DNA-3-methyladenine glycosylase I [K01246; EC 3.2.2.20]
- ligA (Sinf_0608): DNA ligase (NAD-dependent) [K01972; EC 6.5.1.2]
- polA (Sinf_1851): DNA polymerase I [K02335; EC 2.7.7.7]
- mutY (Sinf_1643): A\/G-specific adenine glycosylase [K03575; EC 3.2.2.31]
- ung (Sinf_0738): uracil-DNA glycosylase [K03648; EC 3.2.2.27]
- recJ (Sinf_0638): single-stranded-DNA-specific exonuclease RecJ [K07462; EC 3.1.-.-]
- mutM (Sinf_1439): formamido pyrimidine-DNA glycosylase [K10563; EC 3.2.2.23, 4.2.99.18]
- nth (Sinf_0643): endonuclease III (DNA repair) [K10773; EC 3.2.2.-, 4.2.99.18]
